Pathway: Inositol phosphate metabolism - Glutamicibacter nicotianae
KEGG pathway gnc00562
Organism: Glutamicibacter nicotianae (Prokaryotes > Bacteria > Actinomycetota > Glutamicibacter)
Genes are placed on KEGG's reference pathway by orthology. The organism may not use every step.
Class: Metabolism > Carbohydrate metabolism

## Reactions
* 1D-myo-Inositol 3-phosphate => myo-Inositol. 1D-myo-Inositol 3-phosphate + H2O <=> myo-Inositol + Orthophosphate (R01187, EC 3.1.3.25). Catalysed by myo-inositol-1(or 4)-monophosphatase: QQS42_03170, QQS42_04495.
* Inositol 1-phosphate => myo-Inositol. Inositol 1-phosphate + H2O <=> myo-Inositol + Orthophosphate (R01185, EC 3.1.3.25). Catalysed by myo-inositol-1(or 4)-monophosphatase: QQS42_03170, QQS42_04495.
* 3-Oxopropanoate => Acetyl-CoA. 3-Oxopropanoate + CoA + NAD+ <=> Acetyl-CoA + CO2 + NADH + H+ (R00705, EC 1.2.1.18, 1.2.1.27). Catalysed by malonate-semialdehyde dehydrogenase (acetylating) / methylmalonate-semialdehyde dehydrogenase: QQS42_13105.
* 3-Oxopropanoate => Acetyl-CoA. 3-Oxopropanoate + CoA + NADP+ <=> Acetyl-CoA + CO2 + NADPH + H+ (R00706, EC 1.2.1.18). Catalysed by malonate-semialdehyde dehydrogenase (acetylating) / methylmalonate-semialdehyde dehydrogenase: QQS42_13105.
* Glycerone phosphate => D-Glyceraldehyde 3-phosphate. D-Glyceraldehyde 3-phosphate <=> Glycerone phosphate (R01015, EC 5.3.1.1). Catalysed by triosephosphate isomerase (TIM): tpiA (QQS42_09845).
* myo-Inositol 4-phosphate => myo-Inositol. myo-Inositol 4-phosphate + H2O <=> myo-Inositol + Orthophosphate (R01186, EC 3.1.3.25). Catalysed by myo-inositol-1(or 4)-monophosphatase: QQS42_03170, QQS42_04495.
* D-Glucose 6-phosphate <=> 1D-myo-Inositol 3-phosphate (R07324, EC 5.5.1.4). Catalysed by myo-inositol-1-phosphate synthase: QQS42_17280.
